Coenzyme A biosynthesis in Tannerella forsythia 92A2

Class: Cofactor biosynthesis. Proteins placed by automatic annotation (unreviewed entries).

Sub-pathway: CoA from (R)-pantothenate
Step 1 of 5: pantothenate kinase (EC 2.7.1.33). Genes: coaA (BFO_2259, G8UJC7)
  (R)-pantothenate + ATP = (R)-4'-phosphopantothenate + ADP + H(+) [RHEA:16373]
Step 3 of 5: phosphopantothenoylcysteine decarboxylase (EC 4.1.1.36); phosphopantothenate--cysteine ligase (CTP) (EC 6.3.2.5). Genes: coaBC (BFO_2534, G8UKU3)
  N-[(R)-4-phosphopantothenoyl]-L-cysteine + H(+) = (R)-4'-phosphopantetheine + CO2 [RHEA:16793]
  (R)-4'-phosphopantothenate + L-cysteine + CTP = N-[(R)-4-phosphopantothenoyl]-L-cysteine + CMP + diphosphate + H(+) [RHEA:19397]
Step 4 of 5: pantetheine-phosphate adenylyltransferase (EC 2.7.7.3). Genes: coaD (BFO_1081, G8UHR4)
  (R)-4'-phosphopantetheine + ATP + H(+) = 3'-dephospho-CoA + diphosphate [RHEA:19801]
Step 5 of 5: dephospho-CoA kinase (EC 2.7.1.24). Genes: coaE (BFO_0179, G8UIC6)
  3'-dephospho-CoA + ATP = ADP + CoA + H(+) [RHEA:18245]
